Ubiquinone and other terpenoid-quinone biosynthesis - Jeotgalicoccus sp. ATCC 8456
KEGG pathway jea00130
Organism: Jeotgalicoccus sp. ATCC 8456 (Prokaryotes > Bacteria > Bacilli > Jeotgalicoccus)
Projected from a reference pathway through KEGG orthologs, so not all of it need apply to this organism.
Class: Metabolism > Metabolism of cofactors and vitamins

Ubiquinone (UQ), also called coenzyme Q, and plastoquinone (PQ) are electron carriers in oxidative phosphorylation and photosynthesis, respectively. The quinoid nucleus of ubiquinone is derived from the shikimate pathway; 4-hydroxybenzoate is directly formed from chorismate in bacteria, while it can be formed from either chorismate or tyrosine in yeast. The following biosynthesis of terpenoid moiety involves reactions of prenylation, decarboxylation, and three hydroxylations alternating with three methylations. The order of these reactions are somewhat different between bacteria and yeast. Phylloquinone (vitamin K1), menaquinone (vitamin K2), and tocopherol (vitamin E) are fat-soluble vitamins. Phylloquinone is a compound present in all photosynthetic plants serving as a cofactor for photosystem I-mediated electron transport. Menaquinone is an obligatory component of the electron-transfer pathway in bacteria.

## Menaquinone biosynthesis, chorismate (+ polyprenyl-PP) => menaquinol (module M00116, partly present)
1. Chorismate <=> Isochorismate (R01717, EC 5.4.4.2). Catalysed by menaquinone-specific isochorismate synthase: JEM45_00540.
2. Isochorismate => 2-Succinyl-5-enolpyruvyl-6-hydroxy-3-cyclohexene-1-carboxylate. Isochorismate + 2-Oxoglutarate <=> 2-Succinyl-5-enolpyruvyl-6-hydroxy-3-cyclohexene-1-carboxylate + CO2 (R08165, EC 2.2.1.9). Catalysed by 2-succinyl-5-enolpyruvyl-6-hydroxy-3-cyclohexene-1-carboxylate synthase: menD (JEM45_00545).
3. 2-Succinyl-5-enolpyruvyl-6-hydroxy-3-cyclohexene-1-carboxylate => (1R,6R)-6-Hydroxy-2-succinylcyclohexa-2,4-diene-1-carboxylate. 2-Succinyl-5-enolpyruvyl-6-hydroxy-3-cyclohexene-1-carboxylate <=> (1R,6R)-6-Hydroxy-2-succinylcyclohexa-2,4-diene-1-carboxylate + Pyruvate (R08166, EC 4.2.99.20). Catalysed by 2-succinyl-6-hydroxy-2,4-cyclohexadiene-1-carboxylate synthase: menH (JEM45_00550).
4. (1R,6R)-6-Hydroxy-2-succinylcyclohexa-2,4-diene-1-carboxylate => 2-Succinylbenzoate. 2-Succinylbenzoate + H2O <=> (1R,6R)-6-Hydroxy-2-succinylcyclohexa-2,4-diene-1-carboxylate (R04031, EC 4.2.1.113). Catalysed by o-succinylbenzoate synthase: menC (JEM45_06965), menC (JEM45_09440).
5. 2-Succinylbenzoate => 2-Succinylbenzoyl-CoA. ATP + 2-Succinylbenzoate + CoA <=> AMP + Diphosphate + 2-Succinylbenzoyl-CoA (R04030, EC 6.2.1.26). Catalysed by o-succinylbenzoate---CoA ligase: menE (JEM45_00560).
6. 2-Succinylbenzoyl-CoA <=> 1,4-Dihydroxy-2-naphthoyl-CoA. 2-Succinylbenzoyl-CoA <=> 1,4-Dihydroxy-2-naphthoyl-CoA + H2O (R07263, EC 4.1.3.36). Catalysed by naphthoate synthase: menB (JEM45_00555).
7. 1,4-Dihydroxy-2-naphthoyl-CoA => 1,4-Dihydroxy-2-naphthoate. Reaction R07262. No gene is listed for this step.
8. 1,4-Dihydroxy-2-naphthoate + all-trans-Polyprenyl diphosphate => Demethylmenaquinol. all-trans-Polyprenyl diphosphate + 1,4-Dihydroxy-2-naphthoate <=> Demethylmenaquinol + Diphosphate + CO2 (R10757, EC 2.5.1.74). Catalysed by 1,4-dihydroxy-2-naphthoate polyprenyltransferase: JEM45_00535.
9. Demethylmenaquinol => Menaquinol. Demethylmenaquinol + S-Adenosyl-L-methionine <=> Menaquinol + S-Adenosyl-L-homocysteine (R09736, EC 2.1.1.163). Catalysed by demethylmenaquinone methyltransferase / 2-methoxy-6-polyprenyl-1,4-benzoquinol methylase: JEM45_01955.

## Further reactions
  2-Methoxy-6-all-trans-polyprenyl-1,4-benzoquinol => 5-Methoxy-2-methyl-3-(all-trans-polyprenyl)benzene-1,4-diol. S-Adenosyl-L-methionine + 2-Methoxy-6-all-trans-polyprenyl-1,4-benzoquinol <=> S-Adenosyl-L-homocysteine + 5-Methoxy-2-methyl-3-(all-trans-polyprenyl)benzene-1,4-diol (R09737, EC 2.1.1.201). Catalysed by demethylmenaquinone methyltransferase / 2-methoxy-6-polyprenyl-1,4-benzoquinol methylase: JEM45_01955.
  2-Polyprenyl-6-methoxy-1,4-benzoquinone + S-Adenosyl-L-methionine <=> 2-Polyprenyl-3-methyl-6-methoxy-1,4-benzoquinone + S-Adenosyl-L-homocysteine (R08774). Catalysed by demethylmenaquinone methyltransferase / 2-methoxy-6-polyprenyl-1,4-benzoquinol methylase: JEM45_01955.

## Compounds on the reference map, across all species
L-Tyrosine; 4-Hydroxybenzoate; p-Coumaroyl-CoA; Chorismate; Geranyl diphosphate; Geranylgeranyl diphosphate; Ubiquinol; trans-Cinnamate; Homogentisate; 4-Coumarate; Menaquinone; Isochorismate; 3-(4-Hydroxyphenyl)pyruvate; Phylloquinone; alpha-Tocopherol; gamma-Tocopherol; 2-Succinylbenzoate; 4-Hydroxybenzoyl-CoA; 2-Succinylbenzoyl-CoA; Phylloquinol; 1,4-Dihydroxy-2-naphthoate; (R)-3-(4-Hydroxyphenyl)lactate; 4-(beta-D-Glucosyloxy)benzoate; all-trans-Nonaprenyl diphosphate; Phytyl diphosphate; 2-Polyprenylphenol; (1R,6R)-6-Hydroxy-2-succinylcyclohexa-2,4-diene-1-carboxylate; Menaquinol; all-trans-Polyprenyl diphosphate; 4-Hydroxy-3-polyprenylbenzoate; Vitamin K1 epoxide; Spirodilactone; Geranylhydroquinone; 2-Phytyl-1,4-naphthoquinone; delta-Tocopherol; beta-Tocopherol; alpha-Tocotrienol; beta-Tocotrienol; gamma-Tocotrienol; delta-Tocotrienol; 1,4-Dihydroxy-2-naphthoyl-CoA; 2-Methyl-6-phytylquinol; 2,3-Dimethyl-5-phytylquinol; 2-Succinyl-5-enolpyruvyl-6-hydroxy-3-cyclohexene-1-carboxylate; Plastoquinol-9; Futalosine; Dehypoxanthine futalosine; Cyclic dehypoxanthine futalosine; 1,4-Dihydroxy-6-naphthoate; Shikonin; 2-Polyprenyl-6-hydroxyphenol; 2-Polyprenyl-6-methoxyphenol; 3,4-Dihydroxy-5-polyprenylbenzoate; 3-Methoxy-4-hydroxy-5-polyprenylbenzoate; 2-Methyl-6-solanyl-1,4-benzoquinol; Geranyl-hydroxybenzoate; 3''-Hydroxy-geranylhydroquinone; Deoxyshikonin; Dihydroechinofuran; Dihydroshikonofuran; Demethylmenaquinol; 2-Methoxy-6-all-trans-polyprenyl-1,4-benzoquinol; 5-Methoxy-2-methyl-3-(all-trans-polyprenyl)benzene-1,4-diol; 2,3-Epoxymenaquinone; 6-Geranylgeranyl-2-methylbenzene-1,4-diol; 6-Geranylgeranyl-2,3-dimethylbenzene-1,4-diol; 3-[(1-Carboxyvinyl)oxy]benzoate; 6-Amino-6-deoxyfutalosine; Demethylphylloquinol; 3-Demethylubiquinol; 2-Carboxy-1,4-naphthoquinone

## Related pathways
  Oxidative phosphorylation; Phenylalanine, tyrosine and tryptophan biosynthesis; Terpenoid backbone biosynthesis
